16bestgem Nannochloropsis gaditana: L-lysine biosynthesis I
Organism: Microchloropsis gaditana
6 reactions and 13 genes.

reaction | equation | compartment | EC | gene rule | PMID
aspartate-semialdehyde dehydrogenase | L-aspartate 4-semialdehyde + phosphate + NADP+ <-> L-aspartyl-4-phosphate + NADPH + H+ | cytosol | - | Naga_100189g5 and Naga_100022g34 | -
aspartate kinase | L-aspartate + ATP -> L-aspartyl-4-phosphate + ADP | cytosol | - | (Naga_100001g91) or (Naga_100004g167) or (Naga_100082g7) or (Naga_100253g6) | -
diaminopimelate decarboxylase | meso-diaminopimelate + H+ -> L-lysine + CO2 | cytosol | - | (Naga_100007g92) or (Naga_100187g10) | -
dihydrodipicolinate synthetase | pyruvate + L-aspartate 4-semialdehyde -> (2S,4S)-4-hydroxy-2,3,4,5-tetrahydrodipicolinate + H2O + H+ | cytosol | - | (Naga_100082g5) or (Naga_100079g15) or (Naga_100835g2) | -
Dihydrodipicolinate reductase | (2S,4S)-4-hydroxy-2,3,4,5-tetrahydrodipicolinate + NAD(P)H + H+ -> (S)-2,3,4,5-tetrahydrodipicolinate + NAD(P)+ + H2O | cytosol | - | Naga_100225g7 | -
N-Succinyl-L-2,6-diaminoheptanedioate:2-ocoglytarate | L-glutamate + N-succinyl-2-amino-6-ketopimelate -> 2-oxoglutarate + N-succinyl-L,L-2,6-diaminopimelate | cytosol | - | Naga_100419g4 | -

Genes: Naga_100189g5, Naga_100022g34, Naga_100001g91, Naga_100004g167, Naga_100082g7, Naga_100253g6, Naga_100007g92, Naga_100187g10, Naga_100082g5, Naga_100079g15, Naga_100835g2, Naga_100225g7, Naga_100419g4